# Phytohormone action > abscisic acid > perception and signalling > signal transducer (RHA2)

Organism: Arabidopsis thaliana
Source: MapMan bin assignment (PLAZA 5.0)

Genes assigned to this bin (2):
- RHA2A (RING-H2 finger A2A)
- RHA2B (RING-H2 finger protein 2B)

Identifier: 11.1.2.3
Parent bin: Phytohormone action > abscisic acid > perception and signalling
